A KEGG organism pathway
Organism: Hymenobacter cellulosilyticus (Prokaryotes > Bacteria > Bacteroidota > Hymenobacter)
The steps and any description are KEGG's general ones. This genome's genes are matched to them by orthology.

Interactions and regulation (reference wiring, genes placed by orthology)
Key: -> activation, -| inhibition, => induced expression, =| repressed expression, --- binding, -+- dissociation, ..> indirect effect, -/- lost interaction, ... state change.
Orthophosphate is linked to MUN79_28340 [phoR] (relation type not given)
MUN79_28340 [phoR] -> MUN79_28335 [phoB1] (phosphorylation)
MUN79_28335 [phoB1] => MUN79_25495 [phoD]
Potassium cation -> MUN79_19815 [kdpD]
the complex of MUN79_17375 [cheA] + MUN79_17360 [cheW] -> MUN79_17365 [cheY]; MUN79_01525 [cheB]/MUN79_09590 [cheB]/MUN79_17370 [cheB] (phosphorylation)

Genes
MUN79_28340: cell wall metabolism sensor histidine kinase WalK [K07636; EC 2.7.13.3]
MUN79_28335: response regulator transcription factor [K07658]
MUN79_25495: alkaline phosphatase family protein [K01113; EC 3.1.3.1]
MUN79_19815: hypothetical protein [K07646; EC 2.7.13.3]
kdpB (MUN79_19830): potassium-transporting ATPase subunit KdpB [K01547; EC 7.2.2.6]
kdpC (MUN79_19825): potassium-transporting ATPase subunit KdpC [K01548]
MUN79_26250: COX15/CtaA family protein [K02259; EC 1.17.99.9]
dnaA (MUN79_26640): chromosomal replication initiator protein DnaA [K02313]
MUN79_08930: lantibiotic dehydratase [K20483; EC 3.13.2.4]
MUN79_08950: hypothetical protein [K20484; EC 3.13.2.4]
MUN79_14215: response regulator transcription factor [K07684]
MUN79_17270: acetyl-CoA C-acyltransferase [K00626; EC 2.3.1.9]
MUN79_13100: dicarboxylate/amino acid:cation symporter [K11103]
rpoN (MUN79_06190): RNA polymerase factor sigma-54 [K03092]
MUN79_17360: chemotaxis protein CheW [K03408]
MUN79_17375: chemotaxis protein CheA [K03407; EC 2.7.13.3]
MUN79_17365: response regulator [K03413]
MUN79_01525: hypothetical protein [K03412; EC 3.1.1.61, 3.5.1.44]
MUN79_09590: chemotaxis protein CheB [K03412; EC 3.1.1.61, 3.5.1.44]
MUN79_17370: hypothetical protein [K03412; EC 3.1.1.61, 3.5.1.44]
MUN79_04085: ATP-binding protein [K11354; EC 2.7.13.3]
MUN79_22670: response regulator [K11443]
MUN79_17675: c-type cytochrome [K08738]
MUN79_04110: cytochrome ubiquinol oxidase subunit I [K00425; EC 7.1.1.7]
MUN79_04105: cytochrome d ubiquinol oxidase subunit II [K00426; EC 7.1.1.7]
MUN79_01950: TolC family protein [K12340]
MUN79_02845: TolC family protein [K12340]
MUN79_06620: TolC family protein [K12340]
MUN79_07370: TolC family protein [K12340]
MUN79_10490: TolC family protein [K12340]
MUN79_12245: TolC family protein [K12340]
MUN79_20350: TolC family protein [K12340]
MUN79_14735: polysaccharide biosynthesis/export family protein [K01991]
MUN79_00810: polysaccharide biosynthesis tyrosine autokinase [K16692; EC 2.7.10.3]
MUN79_14725: polysaccharide biosynthesis tyrosine autokinase [K16692; EC 2.7.10.3]
MUN79_10015: pectinesterase family protein [K01051; EC 3.1.1.11]
MUN79_10020: pectinesterase family protein [K01051; EC 3.1.1.11]
MUN79_25500: cellulase family glycosylhydrolase [K01179; EC 3.2.1.4]
MUN79_07900: RNA polymerase sigma-70 factor [K23514]
MUN79_23615: sigma-70 family RNA polymerase sigma factor [K23514]
MUN79_23630: sigma-70 family RNA polymerase sigma factor [K23514]

Name of this pathway: Two-component system - Hymenobacter cellulosilyticus
KEGG pathway hcu02020
Class: Environmental Information Processing > Signal transduction
